Organism: Micromonospora chokoriensis. Proteins placed by automatic annotation (unreviewed entries).

Sub-pathway: 4-amino-2-methyl-5-diphosphomethylpyrimidine from 5-amino-1-(5-phospho-D-ribosyl)imidazole
Step 2 of 3: hydroxymethylpyrimidine kinase (EC 2.7.1.49); phosphooxymethylpyrimidine kinase (EC 2.7.4.7). Genes: GA0070612_1959 (A0A1C4VZQ1)
  4-amino-5-hydroxymethyl-2-methylpyrimidine + ATP = 4-amino-2-methyl-5-(phosphooxymethyl)pyrimidine + ADP + H(+) [RHEA:23096]
  4-amino-2-methyl-5-(phosphooxymethyl)pyrimidine + ATP = 4-amino-2-methyl-5-(diphosphooxymethyl)pyrimidine + ADP [RHEA:19893]

Sub-pathway: thiamine phosphate from 4-amino-2-methyl-5-diphosphomethylpyrimidine and 4-methyl-5-(2-phosphoethyl)-thiazole
Step 1 of 1: thiamine phosphate synthase (EC 2.5.1.3). Genes: thiE (GA0070612_1954, A0A1C4VYW7)
  2-[(2R,5Z)-2-carboxy-4-methylthiazol-5(2H)-ylidene]ethyl phosphate + 4-amino-2-methyl-5-(diphosphooxymethyl)pyrimidine + 2 H(+) = thiamine phosphate + CO2 + diphosphate [RHEA:47844]
  2-(2-carboxy-4-methylthiazol-5-yl)ethyl phosphate + 4-amino-2-methyl-5-(diphosphooxymethyl)pyrimidine + 2 H(+) = thiamine phosphate + CO2 + diphosphate [RHEA:47848]
  4-methyl-5-(2-phosphooxyethyl)-thiazole + 4-amino-2-methyl-5-(diphosphooxymethyl)pyrimidine + H(+) = thiamine phosphate + diphosphate [RHEA:22328]

Sub-pathway: thiamine diphosphate from thiamine phosphate
Step 1 of 1: thiamine-phosphate kinase (EC 2.7.4.16). Genes: thiL (GA0070612_6191, A0A1C4ZCG2)
  thiamine phosphate + ATP = thiamine diphosphate + ADP [RHEA:15913]

Not placed at a step:
Member: glycine oxidase (EC 1.4.3.19). Genes: GA0070612_1955 (A0A1C4VYX7)
  glycine + O2 + H2O = glyoxylate + H2O2 + NH4(+) [RHEA:11532]
Member: phosphomethylpyrimidine synthase (EC 4.1.99.17). Genes: thiC (GA0070612_1960, A0A1C4VZ39)
  5-amino-1-(5-phospho-beta-D-ribosyl)imidazole + S-adenosyl-L-methionine = 4-amino-2-methyl-5-(phosphooxymethyl)pyrimidine + CO + 5'-deoxyadenosine + formate + L-methionine + 3 H(+) [RHEA:24840]
Member: thiazole synthase (EC 2.8.1.10). Genes: thiG (GA0070612_1957, A0A1C4VZ76)
  [ThiS sulfur-carrier protein]-C-terminal-Gly-aminoethanethioate + 2-iminoacetate + 1-deoxy-D-xylulose 5-phosphate = [ThiS sulfur-carrier protein]-C-terminal Gly-Gly + 2-[(2R,5Z)-2-carboxy-4-methylthiazol-5(2H)-ylidene]ethyl phosphate + 2 H2O + H(+) [RHEA:26297]

Pathway: thiamine diphosphate biosynthesis (cofactor biosynthesis) in Micromonospora chokoriensis.
